Organism: Sphaerisporangium krabiense. Proteins placed by automatic annotation (unreviewed entries).

Sub-pathway: CoA from (R)-pantothenate
Step 1 of 5: pantothenate kinase (EC 2.7.1.33). Genes: coaX (BJ981_002471, A0A7W8Z3G8), coaA (BJ981_000590, A0A7W9DMZ7)
  (R)-pantothenate + ATP = (R)-4'-phosphopantothenate + ADP + H(+) [RHEA:16373]
Step 3 of 5: phosphopantothenoylcysteine decarboxylase (EC 4.1.1.36); phosphopantothenate--cysteine ligase (CTP) (EC 6.3.2.5). Genes: coaBC (BJ981_004939, A0A7W8Z8H0)
  N-[(R)-4-phosphopantothenoyl]-L-cysteine + H(+) = (R)-4'-phosphopantetheine + CO2 [RHEA:16793]
  (R)-4'-phosphopantothenate + L-cysteine + CTP = N-[(R)-4-phosphopantothenoyl]-L-cysteine + CMP + diphosphate + H(+) [RHEA:19397]
Step 4 of 5: pantetheine-phosphate adenylyltransferase (EC 2.7.7.3). Genes: coaD (BJ981_003549, A0A7W9DRY7)
  (R)-4'-phosphopantetheine + ATP + H(+) = 3'-dephospho-CoA + diphosphate [RHEA:19801]
Step 5 of 5: dephospho-CoA kinase (EC 2.7.1.24). Genes: coaE (BJ981_005108, A0A7W9DSR8)
  3'-dephospho-CoA + ATP = ADP + CoA + H(+) [RHEA:18245]

Pathway: coenzyme A biosynthesis (cofactor biosynthesis) in Sphaerisporangium krabiense.
